Organism: Bradyrhizobium frederickii. Proteins placed by automatic annotation (unreviewed entries).

Sub-pathway: GDP-L-fucose from GDP-alpha-D-mannose
Step 2 of 2: GDP-L-fucose synthase (EC 1.1.1.271). Genes: fcl (E4K66_24150, A0A4Y9L0V3)
  GDP-beta-L-fucose + NADP(+) = GDP-4-dehydro-alpha-D-rhamnose + NADPH + H(+) [RHEA:18885]

Pathway: GDP-L-fucose biosynthesis via de novo pathway (nucleotide-sugar biosynthesis) in Bradyrhizobium frederickii.
